One subsystem of Gut microbiome atlas model msp_1947, a genome-scale metabolic model of unclassified Lactobacillus (metagenomic species pangenome msp_1947): 4 reactions.
The model file names no subsystems; reactions are grouped by the subsystem or pathway that their identifiers have in BiGG, VMH, KEGG or MetaCyc, so a group may be only a fragment of its pathway.

1. Taurocholate amidohydrolase, EC 3.5.1.24
   H2O + Taurocholate ⇌ Taurine + Cholate  (cytosol)

2. chenodeoxycholoyltaurine amidohydrolase, EC 3.5.1.24, 3.5.1.74
   H2O + Taurochenodeoxycholate ⇌ Taurine + Chenodiol  (cytosol)

3. Glycochenodeoxycholate amidohydrolase, EC 3.5.1.24
   H2O + Glycochenodeoxycholate ⇌ Glycine + Chenodiol  (cytosol)

4. Glycocholate amidohydrolase, EC 3.5.1.24
   H2O + Glycocholate ⇌ Glycine + Cholate  (cytosol)

Subsystem: Primary bile acid biosynthesis